(R)-pantothenate biosynthesis in Iodidimonas nitroreducens

Class: Cofactor biosynthesis. Proteins placed by automatic annotation (unreviewed entries).

Sub-pathway: (R)-pantoate from 3-methyl-2-oxobutanoate
Step 1 of 2: 3-methyl-2-oxobutanoate hydroxymethyltransferase (EC 2.1.2.11). Genes: panB3 (JCM17846_05370, A0A5A7N5C2)
  (6R)-5,10-methylene-5,6,7,8-tetrahydrofolate + 3-methyl-2-oxobutanoate + H2O = 2-dehydropantoate + (6S)-5,6,7,8-tetrahydrofolate [RHEA:11824]

Sub-pathway: (R)-pantothenate from (R)-pantoate and beta-alanine
Step 1 of 1: pantoate--beta-alanine ligase (AMP-forming) (EC 6.3.2.1). Genes: panC (JCM17846_09560, A0A5A7N6C6)
  (R)-pantoate + beta-alanine + ATP = (R)-pantothenate + AMP + diphosphate + H(+) [RHEA:10912]
